RNA processing > mRNA silencing > miRNA pathway > DCL1-HYL1 miRNA biogenesis complex > component SERRATE
Avicennia marina, MapMan bin assignment (PLAZA 5.0)

Identifier: 16.9.2.1.3
Parent bin: RNA processing > mRNA silencing > miRNA pathway > DCL1-HYL1 miRNA biogenesis complex

Genes assigned to this bin (2):
- MSTRG.12411
- MSTRG.17661
